Protein homeostasis > ubiquitin-proteasome system > ubiquitin-fold protein deconjugation > RUB deconjugation > COP9 signalosome complex > component CSN8
Zea mays, MapMan bin assignment (MapMan store resource 537)

Identifier: 19.2.3.3.1.8
Parent bin: Protein homeostasis > ubiquitin-proteasome system > ubiquitin-fold protein deconjugation > RUB deconjugation > COP9 signalosome complex

Genes assigned to this bin (2):
- LOC100280950 (uncharacterized LOC100280950)
- LOC100273709 (COP9 signalosome complex subunit 8)
